EMBL GEMs Limimonas halophila DSM 25584: Valine, leucine, and isoleucine metabolism
Organism: Limimonas halophila DSM 25584
19 reactions and 16 genes.
The model file names no subsystems; reactions are grouped by the subsystem or pathway that their identifiers have in BiGG, VMH, KEGG or MetaCyc, so a group may be only a fragment of its pathway.

1. 3-hydroxyisobutyryl-CoA hydrolase, EC 3.1.2.4
   H2O + (S)-3-Hydroxyisobutyryl-CoA => CoA + H+ + 3-Hydroxy-2-methylpropanoate  (cytosol)

2. 3-hydroxyisobutyrate dehydrogenase, EC 1.1.1.35
   NAD+ + 3-Hydroxy-2-methylpropanoate => H+ + NADH + (S)-Methylmalonate semialdehyde  (cytosol)
   Genes: WP_090019413.1

3. Acetolactate synthase, EC 2.2.1.6
   H+ + 2 Pyruvate => (S)-2-Acetolactate + CO2  (cytosol)
   Genes: WP_090018142.1 and WP_090018409.1

4. Ketol-acid reductoisomerase (2,3-dihydroxy-3-methylbutanoate), EC 1.1.1.86
   (R)-2,3-Dihydroxy-3-methylbutanoate + NADP+ <=> (S)-2-Acetolactate + H+ + NADPH  (cytosol)
   Genes: WP_090018410.1

5. Acyl CoA dehydrogenase  isobutyryl CoA, EC 1.3.99.2
   O2 + 2 Isobutyryl-CoA => 2 H2O + 2 2-Methylprop-2-enoyl-CoA  (cytosol)
   Genes: WP_090019421.1

6. Dihydroxy-acid dehydratase (2,3-dihydroxy-3-methylbutanoate), EC 4.2.1.9
   (R)-2,3-Dihydroxy-3-methylbutanoate => 3-Methyl-2-oxobutanoate + H2O  (cytosol)
   Genes: WP_090018794.1 or WP_090020707.1

7. 2-isopropylmalate synthase, EC 2.3.3.13
   3-Methyl-2-oxobutanoate + Acetyl-CoA + H2O => 3-Carboxy-3-hydroxy-4-methylpentanoate + CoA + H+  (cytosol)
   Genes: WP_090018144.1 or WP_090019521.1

8. 2-isopropylmalate hydratase, EC 4.2.1.33
   2-Isopropylmaleate + H2O <=> 3-Carboxy-3-hydroxy-4-methylpentanoate  (cytosol)
   Genes: WP_090019608.1 or (WP_090019599.1 and WP_090019608.1)

9. Valine transaminase, EC 2.6.1.6
   2-Oxoglutarate + L-Valine <=> 3-Methyl-2-oxobutanoate + L-Glutamate  (cytosol)
   Genes: WP_090018096.1 or WP_090020080.1

10. Isoleucine transaminase, EC 2.6.1.42
   2-Oxoglutarate + L-Isoleucine <=> (S)-3-Methyl-2-oxopentanoate + L-Glutamate  (cytosol)
   Genes: WP_090018096.1 or WP_090020080.1

11. Leucine transaminase, EC 2.6.1.67
   2-Oxoglutarate + L-Leucine <=> 4-Methyl-2-oxopentanoate + L-Glutamate  (cytosol)
   Genes: WP_090020080.1

12. Leucine transaminase (irreversible), EC 2.6.1.67
   4-Methyl-2-oxopentanoate + L-Glutamate => 2-Oxoglutarate + L-Leucine  (cytosol)
   Genes: WP_090018096.1

13. 3-isopropylmalate dehydrogenase, EC 1.1.1.85
   3-Carboxy-2-hydroxy-4-methylpentanoate + NAD+ => 3-Carboxy-4-methyl-2-oxopentanoate + H+ + NADH  (cytosol)
   Genes: WP_090021457.1

14. 2-Oxo-4-methyl-3-carboxypentanoate decarboxylation, EC 1.1.1.85
   3-Carboxy-4-methyl-2-oxopentanoate + H+ => 4-Methyl-2-oxopentanoate + CO2  (cytosol)
   Genes: none (spontaneous)

15. 3-isopropylmalate dehydratase, EC 4.2.1.33
   3-Carboxy-2-hydroxy-4-methylpentanoate <=> 2-Isopropylmaleate + H2O  (cytosol)
   Genes: WP_090019608.1 or (WP_090019599.1 and WP_090019608.1)

16. L-threonine deaminase, EC 4.3.1.19
   L-Threonine => 2-Oxobutanoate + Ammonium  (cytosol)
   Genes: WP_090019019.1 or WP_090019110.1

17. 2-aceto-2-hydroxybutanoate synthase, EC 2.2.1.6
   2-Oxobutanoate + H+ + Pyruvate => (S)-2-Aceto-2-hydroxybutanoate + CO2  (cytosol)
   Genes: WP_090018142.1 and WP_090018409.1

18. Ketol-acid reductoisomerase (2-Acetolactate), EC 1.1.1.86
   (S)-2-Aceto-2-hydroxybutanoate + H+ + NADPH <=> (R)-2,3-Dihydroxy-3-methylpentanoate + NADP+  (cytosol)
   Genes: WP_090018410.1

19. Dihydroxy-acid dehydratase (2,3-dihydroxy-3-methylpentanoate), EC 4.2.1.9
   (R)-2,3-Dihydroxy-3-methylpentanoate => (S)-3-Methyl-2-oxopentanoate + H2O  (cytosol)
   Genes: WP_090018794.1 or WP_090020707.1